Pathway: Ubiquinone and other terpenoid-quinone biosynthesis - Magnetospirillum sp. XM-1
KEGG pathway magx00130
Organism: Magnetospirillum sp. XM-1 (Prokaryotes > Bacteria > Alphaproteobacteria > Magnetospirillum)
The steps and any description are KEGG's general ones. This genome's genes are matched to them by orthology.
Class: Metabolism > Metabolism of cofactors and vitamins

Ubiquinone (UQ), also called coenzyme Q, and plastoquinone (PQ) are electron carriers in oxidative phosphorylation and photosynthesis, respectively. The quinoid nucleus of ubiquinone is derived from the shikimate pathway; 4-hydroxybenzoate is directly formed from chorismate in bacteria, while it can be formed from either chorismate or tyrosine in yeast. The following biosynthesis of terpenoid moiety involves reactions of prenylation, decarboxylation, and three hydroxylations alternating with three methylations. The order of these reactions are somewhat different between bacteria and yeast. Phylloquinone (vitamin K1), menaquinone (vitamin K2), and tocopherol (vitamin E) are fat-soluble vitamins. Phylloquinone is a compound present in all photosynthetic plants serving as a cofactor for photosystem I-mediated electron transport. Menaquinone is an obligatory component of the electron-transfer pathway in bacteria.

Ubiquinone biosynthesis, O2-independent, prokaryotes, chorismate (+ polyprenyl-PP) => ubiquinol (module M00989, partly present)
(1) Chorismate <=> 4-Hydroxybenzoate. Reaction R01302. No gene is listed for this step.
(2) 4-Hydroxybenzoate + all-trans-Polyprenyl diphosphate => 4-Hydroxy-3-polyprenylbenzoate. all-trans-Polyprenyl diphosphate + 4-Hydroxybenzoate <=> 4-Hydroxy-3-polyprenylbenzoate + Diphosphate (R05000, EC 2.5.1.39). Catalysed by 4-hydroxybenzoate polyprenyltransferase: ubiA (XM1_4473).
(3) 4-Hydroxy-3-polyprenylbenzoate => 2-Polyprenylphenol. 2-Polyprenylphenol + CO2 <=> 4-Hydroxy-3-polyprenylbenzoate (R04985, EC 4.1.1.98). Catalysed by 4-hydroxy-3-polyprenylbenzoate decarboxylase: ubiD (XM1_1123); flavin prenyltransferase: ubiX (XM1_3355).
(4) 2-Polyprenylphenol => 2-Polyprenyl-6-hydroxyphenol. 2-Polyprenylphenol + Prephenate + Acceptor <=> 2-Polyprenyl-6-hydroxyphenol + Phenylpyruvate + CO2 + Reduced acceptor (R13439, EC 1.97.1.15). Catalysed by 2-(all-trans-polyprenyl)phenol 6-hydroxylase (prephenate) UbiU: yhbU (XM1_0186); 2-(all-trans-polyprenyl)phenol 6-hydroxylase (prephenate) UbiV: yhbV (XM1_0187).
(5) 2-Polyprenyl-6-hydroxyphenol => 2-Polyprenyl-6-methoxyphenol. 2-Polyprenyl-6-hydroxyphenol + S-Adenosyl-L-methionine <=> 2-Polyprenyl-6-methoxyphenol + S-Adenosyl-L-homocysteine (R08769, EC 2.1.1.222). Catalysed by 2-polyprenyl-6-hydroxyphenyl methylase / 3-demethylubiquinone-9 3-methyltransferase: ubiG (XM1_3831).
(6) 2-Polyprenyl-6-methoxyphenol => 2-Methoxy-6-all-trans-polyprenyl-1,4-benzoquinol. 2-Polyprenyl-6-methoxyphenol + Prephenate + Acceptor <=> 2-Methoxy-6-all-trans-polyprenyl-1,4-benzoquinol + Phenylpyruvate + CO2 + Reduced acceptor (R13440, EC 1.97.1.15). Catalysed by 2-(all-trans-polyprenyl)phenol 6-hydroxylase (prephenate) UbiU: yhbU; 2-(all-trans-polyprenyl)phenol 6-hydroxylase (prephenate) UbiV: yhbV.
(7) 2-Methoxy-6-all-trans-polyprenyl-1,4-benzoquinol => 5-Methoxy-2-methyl-3-(all-trans-polyprenyl)benzene-1,4-diol. S-Adenosyl-L-methionine + 2-Methoxy-6-all-trans-polyprenyl-1,4-benzoquinol <=> S-Adenosyl-L-homocysteine + 5-Methoxy-2-methyl-3-(all-trans-polyprenyl)benzene-1,4-diol (R09737, EC 2.1.1.201). Catalysed by demethylmenaquinone methyltransferase / 2-methoxy-6-polyprenyl-1,4-benzoquinol methylase: ubiE (XM1_2151), ubiE (XM1_4788).
(8) 5-Methoxy-2-methyl-3-(all-trans-polyprenyl)benzene-1,4-diol => 3-Demethylubiquinol. 5-Methoxy-2-methyl-3-(all-trans-polyprenyl)benzene-1,4-diol + Prephenate + Acceptor <=> 3-Demethylubiquinol + Phenylpyruvate + CO2 + Reduced acceptor (R13441, EC 1.97.1.15). Catalysed by 2-(all-trans-polyprenyl)phenol 6-hydroxylase (prephenate) UbiU: yhbU; 2-(all-trans-polyprenyl)phenol 6-hydroxylase (prephenate) UbiV: yhbV.
(9) 3-Demethylubiquinol => Ubiquinol. S-Adenosyl-L-methionine + 3-Demethylubiquinol <=> S-Adenosyl-L-homocysteine + Ubiquinol (R12657, EC 2.1.1.64). Catalysed by 2-polyprenyl-6-hydroxyphenyl methylase / 3-demethylubiquinone-9 3-methyltransferase: ubiG.

Ubiquinone biosynthesis, prokaryotes, chorismate (+ polyprenyl-PP) => ubiquinol (module M00117, partly present)
(1) Chorismate <=> 4-Hydroxybenzoate. Reaction R01302. No gene is listed for this step.
(2) 4-Hydroxybenzoate + all-trans-Polyprenyl diphosphate => 4-Hydroxy-3-polyprenylbenzoate. Reaction R05000 (ubiA), as in step 2 of module M00989.
(3) 4-Hydroxy-3-polyprenylbenzoate => 2-Polyprenylphenol. Reaction R04985 (ubiD, ubiX), as in step 3 of module M00989.
(4) 2-Polyprenylphenol => 2-Polyprenyl-6-hydroxyphenol. Reaction R08768. No gene is listed for this step.
(5) 2-Polyprenyl-6-hydroxyphenol => 2-Polyprenyl-6-methoxyphenol. Reaction R08769 (ubiG), as in step 5 of module M00989.
(6) 2-Polyprenyl-6-methoxyphenol => 2-Methoxy-6-all-trans-polyprenyl-1,4-benzoquinol. 2-Polyprenyl-6-methoxyphenol + Oxygen <=> 2-Methoxy-6-all-trans-polyprenyl-1,4-benzoquinol + H2O (R12658, EC 1.14.13.-). Catalysed by 2-octaprenyl-6-methoxyphenol hydroxylase: XM1_0860.
(7) 2-Methoxy-6-all-trans-polyprenyl-1,4-benzoquinol => 5-Methoxy-2-methyl-3-(all-trans-polyprenyl)benzene-1,4-diol. Reaction R09737 (ubiE), as in step 7 of module M00989.
(8) 5-Methoxy-2-methyl-3-(all-trans-polyprenyl)benzene-1,4-diol => 3-Demethylubiquinol. 5-Methoxy-2-methyl-3-(all-trans-polyprenyl)benzene-1,4-diol + Reduced acceptor + Oxygen <=> 3-Demethylubiquinol + Acceptor + H2O (R12067, EC 1.14.99.60). Catalysed by 3-demethoxyubiquinol 3-hydroxylase: XM1_3975.
(9) 3-Demethylubiquinol => Ubiquinol. Reaction R12657 (ubiG), as in step 9 of module M00989.

Further reactions
1,4-Dihydroxy-2-naphthoate + all-trans-Polyprenyl diphosphate => Demethylmenaquinol. all-trans-Polyprenyl diphosphate + 1,4-Dihydroxy-2-naphthoate <=> Demethylmenaquinol + Diphosphate + CO2 (R10757, EC 2.5.1.74). Catalysed by 1,4-dihydroxy-2-naphthoate polyprenyltransferase: XM1_0694, XM1_2152.
Demethylmenaquinol => Menaquinol. Demethylmenaquinol + S-Adenosyl-L-methionine <=> Menaquinol + S-Adenosyl-L-homocysteine (R09736, EC 2.1.1.163). Catalysed by demethylmenaquinone methyltransferase / 2-methoxy-6-polyprenyl-1,4-benzoquinol methylase: ubiE.
Phylloquinone => Phylloquinol. Phylloquinone + NADH + H+ <=> Phylloquinol + NAD+ (R03816, EC 1.6.5.2). Catalysed by NAD(P)H dehydrogenase (quinone): XM1_1301.
Links 2-Polyprenyl-3-methyl-6-methoxy-1,4-benzoquinone and 2-Polyprenyl-3-methyl-5-hydroxy-6-methoxy-1,4-benzoquinone. 2-Polyprenyl-3-methyl-6-methoxy-1,4-benzoquinone + Reduced acceptor + Oxygen <=> 2-Polyprenyl-3-methyl-5-hydroxy-6-methoxy-1,4-benzoquinone + Acceptor + H2O (R08775, EC 1.14.13.-). Catalysed by 3-demethoxyubiquinol 3-hydroxylase: XM1_3975.
Menaquinone => Menaquinol. Menaquinone + H+ + NADH <=> Menaquinol + NAD+ (R02964, EC 1.6.5.2). Catalysed by NAD(P)H dehydrogenase (quinone): XM1_1301.
4-Hydroxybenzoyl-CoA => 4-Hydroxybenzoate. 4-Hydroxybenzoyl-CoA + H2O <=> 4-Hydroxybenzoate + CoA (R01301, EC 3.1.2.23). Catalysed by 4-hydroxybenzoyl-CoA thioesterase: XM1_0600, XM1_1072, XM1_2264.
2-Polyprenyl-6-methoxyphenol + Oxygen <=> 2-Polyprenyl-6-methoxy-1,4-benzoquinone + H2O (R08773, EC 1.14.13.-). Catalysed by 2-octaprenyl-6-methoxyphenol hydroxylase: XM1_0860.
2-Polyprenyl-6-methoxy-1,4-benzoquinone + S-Adenosyl-L-methionine <=> 2-Polyprenyl-3-methyl-6-methoxy-1,4-benzoquinone + S-Adenosyl-L-homocysteine (R08774). Catalysed by demethylmenaquinone methyltransferase / 2-methoxy-6-polyprenyl-1,4-benzoquinol methylase: ubiE.

Other genes on the map
XM1_0185: putative lipid carrier protein(sterol-binding domain) [K24843]

Compounds on the reference map, across all species
L-Tyrosine; 4-Hydroxybenzoate; p-Coumaroyl-CoA; Chorismate; Geranyl diphosphate; Geranylgeranyl diphosphate; Ubiquinol; Ubiquinone; trans-Cinnamate; Homogentisate; 4-Coumarate; Menaquinone; Isochorismate; 3-(4-Hydroxyphenyl)pyruvate; Phylloquinone; alpha-Tocopherol; gamma-Tocopherol; 2-Succinylbenzoate; 4-Hydroxybenzoyl-CoA; 2-Succinylbenzoyl-CoA; Phylloquinol; 1,4-Dihydroxy-2-naphthoate; (R)-3-(4-Hydroxyphenyl)lactate; 4-(beta-D-Glucosyloxy)benzoate; all-trans-Nonaprenyl diphosphate; Phytyl diphosphate; 2-Polyprenylphenol; (1R,6R)-6-Hydroxy-2-succinylcyclohexa-2,4-diene-1-carboxylate; Menaquinol; all-trans-Polyprenyl diphosphate; 4-Hydroxy-3-polyprenylbenzoate; Vitamin K1 epoxide; Spirodilactone; Geranylhydroquinone; 2-Phytyl-1,4-naphthoquinone; delta-Tocopherol; beta-Tocopherol; alpha-Tocotrienol; beta-Tocotrienol; gamma-Tocotrienol; delta-Tocotrienol; 1,4-Dihydroxy-2-naphthoyl-CoA; 2-Methyl-6-phytylquinol; 2,3-Dimethyl-5-phytylquinol; 2-Succinyl-5-enolpyruvyl-6-hydroxy-3-cyclohexene-1-carboxylate; Plastoquinol-9; Futalosine; Dehypoxanthine futalosine; Cyclic dehypoxanthine futalosine; 1,4-Dihydroxy-6-naphthoate; Shikonin; 2-Polyprenyl-6-hydroxyphenol; 2-Polyprenyl-6-methoxyphenol; 3,4-Dihydroxy-5-polyprenylbenzoate; 3-Methoxy-4-hydroxy-5-polyprenylbenzoate; 2-Polyprenyl-3-methyl-6-methoxy-1,4-benzoquinone; 2-Polyprenyl-3-methyl-5-hydroxy-6-methoxy-1,4-benzoquinone; 2-Methyl-6-solanyl-1,4-benzoquinol; Geranyl-hydroxybenzoate; 3''-Hydroxy-geranylhydroquinone; Deoxyshikonin; Dihydroechinofuran; Dihydroshikonofuran; Demethylmenaquinol; 2-Methoxy-6-all-trans-polyprenyl-1,4-benzoquinol; 5-Methoxy-2-methyl-3-(all-trans-polyprenyl)benzene-1,4-diol; 2,3-Epoxymenaquinone; 6-Geranylgeranyl-2-methylbenzene-1,4-diol; 6-Geranylgeranyl-2,3-dimethylbenzene-1,4-diol; 3-[(1-Carboxyvinyl)oxy]benzoate; 6-Amino-6-deoxyfutalosine; Demethylphylloquinol; 3-Demethylubiquinol; 2-Carboxy-1,4-naphthoquinone

Related pathways
Oxidative phosphorylation; Phenylalanine, tyrosine and tryptophan biosynthesis; Terpenoid backbone biosynthesis
